Organism: Neurospora tetrasperma FGSC 2508. Proteins placed by automatic annotation (unreviewed entries).

Member: lycopene beta-cyclase (EC 5.5.1.19); 15-cis-phytoene synthase (EC 2.5.1.32). Genes: NEUTE1DRAFT_53791 (F8N4M4)
  all-trans-lycopene = gamma-carotene [RHEA:32219]
  gamma-carotene = all-trans-beta-carotene [RHEA:32239]
  2 (2E,6E,10E)-geranylgeranyl diphosphate = 15-cis-phytoene + 2 diphosphate [RHEA:34475]

Pathway: beta-carotene biosynthesis (carotenoid biosynthesis) in Neurospora tetrasperma FGSC 2508.
